MapMan bin: Cell cycle organisation > cytokinesis > cell-plate formation > phragmoplastin (DRP1)
Species: Trifolium pratense
Database: MapMan bin assignment (PLAZA 5.0)
Identifier: 13.4.2.6
Parent bin: Cell cycle organisation > cytokinesis > cell-plate formation

Genes assigned to this bin (8):
- TPR.G17349
- TPR.G19192
- TPR.G19254
- TPR.G20611
- TPR.G21684
- TPR.G25594
- TPR.G3421
- TPR.G36883
